MapMan bin: RNA biosynthesis > RNA polymerase III-dependent transcription > TFIIIe transcription factor complex
Species: Zostera marina
Database: MapMan bin assignment (PLAZA 5.0)
Identifier: 15.4.5
Parent bin: RNA biosynthesis > RNA polymerase III-dependent transcription
Child terms with annotated genes: RNA biosynthesis > RNA polymerase III-dependent transcription > TFIIIe transcription factor complex > component RPC82 (1); RNA biosynthesis > RNA polymerase III-dependent transcription > TFIIIe transcription factor complex > component RPC34 (1); RNA biosynthesis > RNA polymerase III-dependent transcription > TFIIIe transcription factor complex > component RPC31 (1)

RNA biosynthesis > RNA polymerase III-dependent transcription > TFIIIe transcription factor complex > component RPC82 (1):
Zosma04g08590

RNA biosynthesis > RNA polymerase III-dependent transcription > TFIIIe transcription factor complex > component RPC34 (1):
- Zosma05g05360

RNA biosynthesis > RNA polymerase III-dependent transcription > TFIIIe transcription factor complex > component RPC31 (1):
- Zosma01g22960
